UMP biosynthesis via de novo pathway in Anaerococcus hydrogenalis ACS-025-V-Sch4

Class: Pyrimidine metabolism. Proteins placed by automatic annotation (unreviewed entries).

Sub-pathway: (S)-dihydroorotate from bicarbonate
Step 1 of 3: carbamoyl-phosphate synthase (glutamine-hydrolyzing) (EC 6.3.5.5); carbamoyl-phosphate synthase (ammonia) (EC 6.3.4.16). Genes: carB (HMPREF9246_1477, F0H1K2)
  hydrogencarbonate + L-glutamine + 2 ATP + H2O = carbamoyl phosphate + L-glutamate + 2 ADP + phosphate + 2 H(+) [RHEA:18633]
  hydrogencarbonate + NH4(+) + 2 ATP = carbamoyl phosphate + 2 ADP + phosphate + 2 H(+) [RHEA:18029]
Step 2 of 3: aspartate carbamoyltransferase (EC 2.1.3.2). Genes: pyrB (HMPREF9246_0705, F0GZM3)
  carbamoyl phosphate + L-aspartate = N-carbamoyl-L-aspartate + phosphate + H(+) [RHEA:20013]
Step 3 of 3: dihydroorotase (EC 3.5.2.3). Genes: pyrC (HMPREF9246_1449, F0H1H4)
  (S)-dihydroorotate + H2O = N-carbamoyl-L-aspartate + H(+) [RHEA:24296]

Sub-pathway: UMP from orotate
Step 1 of 2: orotate phosphoribosyltransferase (EC 2.4.2.10). Genes: pyrE (HMPREF9246_0699, F0GZL7)
  orotidine 5'-phosphate + diphosphate = orotate + 5-phospho-alpha-D-ribose 1-diphosphate [RHEA:10380]
Step 2 of 2: orotidine-5'-phosphate decarboxylase (EC 4.1.1.23). Genes: pyrF (HMPREF9246_0703, F0GZM1)
  orotidine 5'-phosphate + H(+) = UMP + CO2 [RHEA:11596]

Not placed at a step:
Other members. Genes: HMPREF9246_0700 (F0GZL8)
